trpm6
Organism: Danio rerio

Ligands in cell-cell communication lists:
zgc:153932: listed by ConnectomeDB2025; inferred from the human pair; PMID 30139743